# Base excision repair - Brucella vulpis
KEGG pathway bvl03410
Organism: Brucella vulpis (Prokaryotes > Bacteria > Alphaproteobacteria > Brucella)
The steps and any description are KEGG's general ones. This genome's genes are matched to them by orthology.
Class: Genetic Information Processing > Replication and repair

Base excision repair (BER) is the predominant DNA damage repair pathway for the processing of small base lesions, derived from oxidation and alkylation damages. BER is normally defined as DNA repair initiated by lesion-specific DNA glycosylases and completed by either of the two sub-pathways: short-patch BER where only one nucleotide is replaced and long-patch BER where 2-13 nucleotides are replaced. Each sub-pathway of BER relies on the formation of protein complexes that assemble at the site of the DNA lesion and facilitate repair in a coordinated fashion. This process of complex formation appears to provide an increase in specificity and efficiency to the BER pathway, thereby facilitating the maintenance of genome integrity by preventing the accumulation of highly toxic repair intermediates.

Genes:
- nth (BF3285c1_0516): endonuclease III [K10773; EC 3.2.2.-, 4.2.99.18]
- mutY (BF3285c1_0263): A/G-specific adenine glycosylase [K03575; EC 3.2.2.31]
- mutM (BF3285c1_0871): formamidopyrimidine-DNA glycosylase [K10563; EC 3.2.2.23, 4.2.99.18]
- BF3285c1_1211: base-excision DNA repair protein [K01247; EC 3.2.2.21]
- tag (BF3285c2_0862): DNA-3-methyladenine glycosidase I [K01246; EC 3.2.2.20]
- BF3285c1_1448: phage SPO1 DNA polymerase-related protein [K21929; EC 3.2.2.27]
- BF3285c1_0129: phage SPO1 DNA polymerase-related protein [K21929; EC 3.2.2.27]
- BF3285c1_1662: exodeoxyribonuclease III [K01142; EC 3.1.11.2]
- xth-2 (BF3285c1_0691): exodeoxyribonuclease III [K01142; EC 3.1.11.2]
- polA (BF3285c1_0561): DNA polymerase I [K02335; EC 2.7.7.7]
- recJ (BF3285c1_2081): single-stranded-DNA-specific exonuclease RecJ [K07462; EC 3.1.-.-]
- ligA (BF3285c1_0017): NAD-dependent DNA ligase LigA [K01972; EC 6.5.1.2]
